MapMan bin: Coenzyme metabolism > tetrapyrrol biosynthesis > 5-aminolevulinic acid formation
Species: Brassica oleracea
Database: MapMan bin assignment (PLAZA 5.0)
Identifier: 7.12.1
Parent bin: Coenzyme metabolism > tetrapyrrol biosynthesis
Child terms with annotated genes: Coenzyme metabolism > tetrapyrrol biosynthesis > 5-aminolevulinic acid formation > glutamyl-tRNA synthetase (GluRS) (1); Coenzyme metabolism > tetrapyrrol biosynthesis > 5-aminolevulinic acid formation > glutamyl-tRNA reductase (5); Coenzyme metabolism > tetrapyrrol biosynthesis > 5-aminolevulinic acid formation > glutamyl-tRNA reductase regulation (4); Coenzyme metabolism > tetrapyrrol biosynthesis > 5-aminolevulinic acid formation > glutamate-1-semialdehyde-2,1-aminomutase (2)

Coenzyme metabolism > tetrapyrrol biosynthesis > 5-aminolevulinic acid formation > glutamyl-tRNA synthetase (GluRS) (1):
BolC3t18485H

Coenzyme metabolism > tetrapyrrol biosynthesis > 5-aminolevulinic acid formation > glutamyl-tRNA reductase (5):
- BolC5t29794H
- BolC1t03172H
- BolC1t03562H
- BolC9t55218H
- BolC8t52456H

Coenzyme metabolism > tetrapyrrol biosynthesis > 5-aminolevulinic acid formation > glutamyl-tRNA reductase regulation (4):
- BolC1t04253H
- BolC3t16938H
- BolC5t32978H
- BolC5t34030H

Coenzyme metabolism > tetrapyrrol biosynthesis > 5-aminolevulinic acid formation > glutamate-1-semialdehyde-2,1-aminomutase (2):
BolC3t18541H, BolC9t53854H
